Glycerol degradation via glycerol kinase pathway in Micromonospora olivasterospora

Class: Polyol metabolism. Proteins placed by automatic annotation (unreviewed entries).

Sub-pathway: sn-glycerol 3-phosphate from glycerol
Step 1 of 1: glycerol kinase (EC 2.7.1.30). Genes: glpK (JD77_01353, A0A562I5V8)
  glycerol + ATP = sn-glycerol 3-phosphate + ADP + H(+) [RHEA:21644]
